Pyridoxal 5'-phosphate biosynthesis in Rhizopus microsporus ATCC 52813

Class: Cofactor biosynthesis. Proteins placed by automatic annotation (unreviewed entries).

Member: pyridoxal 5'-phosphate synthase (glutamine hydrolyzing) (EC 4.3.3.6). Genes: RHIMIDRAFT_263270 (A0A2G4SLE0)
  aldehydo-D-ribose 5-phosphate + D-glyceraldehyde 3-phosphate + L-glutamine = pyridoxal 5'-phosphate + L-glutamate + phosphate + 3 H2O + H(+) [RHEA:31507]
